A KEGG organism pathway
Organism: Rippkaea orientalis PCC 8801 (Prokaryotes > Bacteria > Cyanobacteriota > Rippkaea)
Genes are placed on KEGG's reference pathway by orthology. The organism may not use every step.

## Reactions
  L-Methionine => S-Adenosyl-L-methionine. Orthophosphate + Diphosphate + S-Adenosyl-L-methionine <=> ATP + L-Methionine + H2O (R00177, EC 2.5.1.6). Catalysed by S-adenosylmethionine synthetase: PCC8801_1832, PCC8801_3004.
  cis-beta-D-Glucosyl-2-hydroxycinnamate => cis-2-Hydroxycinnamate. cis-beta-D-Glucosyl-2-hydroxycinnamate + H2O <=> cis-2-Hydroxycinnamate + D-Glucose (R04998, EC 3.2.1.21). Catalysed by beta-glucosidase: PCC8801_1218.

Name of this pathway: Biosynthesis of various plant secondary metabolites - Rippkaea orientalis PCC 8801
KEGG pathway cyp00999
Class: Metabolism > Biosynthesis of other secondary metabolites
